# Quorum sensing - Streptococcus lactarius
KEGG pathway slat02024
Organism: Streptococcus lactarius (Prokaryotes > Bacteria > Bacilli > Streptococcus)
Projected from a reference pathway through KEGG orthologs, so not all of it need apply to this organism.
Class: Cellular Processes > Cellular community - prokaryotes

Interactions and regulation (reference wiring, genes placed by orthology):
* Key: -> activation, -| inhibition, => induced expression, =| repressed expression, --- binding, -+- dissociation, ..> indirect effect, -/- lost interaction, ... state change.
* Oxygen -> J4854_04510 [ciaH]
* J4854_04510 [ciaH] -> J4854_04505 [ciaR] (phosphorylation)
* J4854_04505 [ciaR] =| J4854_10300 [comD]; J4854_10295 [comE]
* J4854_10300 [comD] -> J4854_10295 [comE] (phosphorylation)
* J4854_10295 [comE] => J4854_10300 [comD]; J4854_10295 [comE]
* J4854_10295 [comE] -> J4854_00090 [comX1_2] (indirect effect)
* J4854_00470 [comR] => J4854_00090 [comX1_2]
* J4854_02615 [luxS] is linked to R-THMF (relation type not given)
* J4854_05920 [nisK]/J4854_06310 [nisK] -> J4854_05915 [nisR]/J4854_06305 [nisR] (phosphorylation)
* J4854_05915 [nisR]/J4854_06305 [nisR] => J4854_05920 [nisK]/J4854_06310 [nisK]; J4854_05915 [nisR]/J4854_06305 [nisR]; J4854_05900 [nisF]; J4854_05905 [nisE]; J4854_05910 [nisG]

Genes:
* J4854_02615: S-ribosylhomocysteine lyase [K07173; EC 4.4.1.21]
* J4854_08490: 3-deoxy-7-phosphoheptulonate synthase [K01626; EC 2.5.1.54]
* J4854_07980: ABC transporter substrate-binding protein [K01999]
* J4854_07975: branched-chain amino acid ABC transporter permease [K01997]
* J4854_07970: branched-chain amino acid ABC transporter permease [K01998]
* J4854_07965: ABC transporter ATP-binding protein [K01995]
* J4854_07960: ABC transporter ATP-binding protein [K01996]
* J4854_10300: GHKL domain-containing protein [K12294; EC 2.7.13.3]
* J4854_10295: response regulator transcription factor [K12295]
* J4854_04510: HAMP domain-containing histidine kinase [K14982; EC 2.7.13.3]
* J4854_04505: response regulator transcription factor [K14983]
* J4854_02230: peptide ABC transporter substrate-binding protein [K15580]
* J4854_03380: peptide ABC transporter substrate-binding protein [K15580]
* J4854_03555: peptide ABC transporter substrate-binding protein [K15580]
* J4854_06815: peptide ABC transporter substrate-binding protein [K15580]
* J4854_02235: ABC transporter permease [K15581]
* J4854_02240: ABC transporter permease [K15582]
* J4854_02245: ABC transporter ATP-binding protein [K15583]
* J4854_02250: ABC transporter ATP-binding protein [K10823]
* J4854_00470: helix-turn-helix domain-containing protein [K20342]
* J4854_00090: sigma-70 family RNA polymerase sigma factor [K12296]
* J4854_04840: Rgg/GadR/MutR family transcriptional regulator [K20374]
* lacD (J4854_08715): tagatose-bisphosphate aldolase [K01635; EC 4.1.2.40]
* yidC (J4854_08160): membrane protein insertase YidC [K03217]
* J4854_09420: membrane protein insertase YidC [K03217]
* secE (J4854_09780): preprotein translocase subunit SecE [K03073]
* secG (J4854_07745): preprotein translocase subunit SecG [K03075]
* secY (J4854_00895): preprotein translocase subunit SecY [K03076]
* secY2 (J4854_09480): accessory Sec system protein translocase subunit SecY2 [K03076]
* yajC (J4854_01540): preprotein translocase subunit YajC [K03210]
* secA (J4854_08495): preprotein translocase subunit SecA [K03070; EC 7.4.2.8]
* secA2 (J4854_09460): accessory Sec system translocase SecA2 [K03070; EC 7.4.2.8]
* ftsY (J4854_07595): signal recognition particle-docking protein FtsY [K03110]
* ffh (J4854_05875): signal recognition particle protein [K03106; EC 3.6.5.4]
* J4854_05920: HAMP domain-containing histidine kinase [K20487; EC 2.7.13.3]
* J4854_06310: HAMP domain-containing histidine kinase [K20487; EC 2.7.13.3]
* J4854_05915: response regulator transcription factor [K20488]
* J4854_06305: response regulator transcription factor [K20488]
* J4854_05900: lantibiotic protection ABC transporter ATP-binding protein [K20490]
* J4854_05905: lantibiotic immunity ABC transporter MutE/EpiE family permease subunit [K20491]
* J4854_05910: lantibiotic immunity ABC transporter MutG family permease subunit [K20492]
* J4854_01665: helix-turn-helix domain-containing protein
* J4854_03910: XRE/MutR family transcriptional regulator
* J4854_08260: transcriptional regulator
* J4854_08855: helix-turn-helix domain-containing protein
